superpathway of plastoquinol biosynthesis

Organism: Medicago truncatula
Source: MtruncatulaCyc table of 20230103 (computationally predicted pathway/genome database)

Reactions in order:
[3-(4-hydroxyphenyl)pyruvate biosynthesis]
1. L-tyrosine + 2-oxoglutarate <=> 3-(4-hydroxyphenyl)pyruvate + L-glutamate (EC 2.6.1.1, 2.6.1.57, 2.6.1.5, 2.6.1.27; TYROSINE-AMINOTRANSFERASE-RXN)
   enzyme: tyrosine aminotransferase, encoded by MtrunA17_Chr2g0324801, MtrunA17_Chr4g0004131, MtrunA17_Chr5g0413091, MtrunA17_Chr5g0413101, MtrunA17_Chr6g0475681, MtrunA17_Chr8g0360241
[nonaprenyl diphosphate biosynthesis I]
2. geranyl diphosphate + 7 3-methylbut-3-en-1-yl diphosphate => all-trans-nonaprenyl diphosphate + 7 diphosphate (EC 2.5.1.84; TRANS-OCTAPRENYLTRANSTRANSFERASE-RXN)
   enzyme: solanesyl diphosphate synthase, encoded by MtrunA17_Chr2g0313871
[plastoquinol-9 biosynthesis I]
3. 3-(4-hydroxyphenyl)pyruvate + dioxygen => CO2 + homogentisate (EC 1.13.11.27; 4-HYDROXYPHENYLPYRUVATE-DIOXYGENASE-RXN)
   enzyme: 4-hydroxyphenylpyruvate dioxygenase, encoded by MtrunA17_Chr1g0155231, MtrunA17_Chr5g0442781, MtrunA17_Chr5g0442791, MtrunA17_Chr5g0442801, MtrunA17_Chr5g0442841
4. all-trans-nonaprenyl diphosphate + homogentisate + H+ => 2-methyl-6-all-trans-nonaprenyl-1,4-benzoquinol + CO2 + diphosphate (EC 2.5.1.117; RXN-2761)
   enzyme: homogentisate solanyltransferase, encoded by MtrunA17_Chr1g0176191, MtrunA17_Chr1g0176251
5. S-adenosyl-L-methionine + 2-methyl-6-all-trans-nonaprenyl-1,4-benzoquinol => plastoquinol-9 + S-adenosyl-L-homocysteine + H+ (EC 2.1.1.295; RXN-2762)
   enzyme: 2-methyl-6-solanyl-1,4-benzoquinone methyltransferase, encoded by MtrunA17_Chr1g0184951, MtrunA17_Chr1g0188121

Genes (16): MtrunA17_Chr2g0324801, MtrunA17_Chr4g0004131, MtrunA17_Chr5g0413091, MtrunA17_Chr5g0413101, MtrunA17_Chr6g0475681, MtrunA17_Chr8g0360241, MtrunA17_Chr2g0313871, MtrunA17_Chr1g0155231, MtrunA17_Chr5g0442781, MtrunA17_Chr5g0442791, MtrunA17_Chr5g0442801, MtrunA17_Chr5g0442841, MtrunA17_Chr1g0176191, MtrunA17_Chr1g0176251, MtrunA17_Chr1g0184951, MtrunA17_Chr1g0188121

Identifier: PWY-5864
Synonyms: superpathway of plastoquinone biosynthesis
Pathway class: Plastoquinol Biosynthesis
Sub-pathways: 3-(4-hydroxyphenyl)pyruvate biosynthesis; nonaprenyl diphosphate biosynthesis I; plastoquinol-9 biosynthesis I
Linked pathways: L-tyrosine -> L-tyrosine Biosynthesis; geranyl diphosphate -> geranyl diphosphate biosynthesis; (2E,6E)-farnesyl diphosphate -> trans, trans-farnesyl diphosphate biosynthesis; chorismate -> chorismate biosynthesis I
Evidence in the reference record: computational

Summary (from the reference record of this pathway):
Plastoquinone, like ubiquinone, is a benzoquinone electron carrier. Plastoquinone is a member of the photosynthetic electron transport chain and is also a cofactor involved in the desaturation of phytoene in the synthesis of carotenoid, a photosynthetic pigment. It is found in higher plants, cyanobacteria and red, brown and green algae. Plastoquinone was isolated originally in in 1946 from alfalfa, but wasn't identified at the time. It was rediscovered in 1959 and its structure described in the same year (see [PMID 7022156]). The committed step in plastoquinone biosynthesis is condensation of homogentisate (providing the aromatic head) and solanesyl pyrophosphate (providing the hydrophobic prenyl tail). An analogous reaction is found in the pathway for vitamin E biosynthesis. There is some indication that the pathway for plastoquinone biosynthesis in cyanobacteria may be different than that of plants. Inactivation of the cyanobacterial 4-hydroxyphenylpyruvate dioxygenase, which catalyzes the conversion of p-hydroxyphenylpyruvate to homogentisate, while abolishing tocopherol biosynthesis, had no effect on the synthesis of plastoquinone [PMID 12123828]. This finding suggests that plastoquinone may be synthesized in cyanobacteria by a different pathway. However, such an alternative pathway has not been described.
